Organism: Mycobacterium paraffinicum. Proteins placed by automatic annotation (unreviewed entries).

Member: assimilatory sulfite reductase (ferredoxin) (EC 1.8.7.1). Genes: BRW65_19735 (A0A1Q4HQZ2), BRW65_19960 (A0A1Q4HR31)
  hydrogen sulfide + 6 oxidized [2Fe-2S]-[ferredoxin] + 3 H2O = sulfite + 6 reduced [2Fe-2S]-[ferredoxin] + 7 H(+) [RHEA:23132]

Pathway: nitrate reduction (assimilation) (nitrogen metabolism) in Mycobacterium paraffinicum.
